Organism: Aggregatimonas sangjinii. Proteins placed by automatic annotation (unreviewed entries).

Member: mannonate dehydratase (EC 4.2.1.8). Genes: uxuA (FGM00_18195, A0A5B7SYF8)
  D-mannonate = 2-dehydro-3-deoxy-D-gluconate + H2O [RHEA:20097]
Member: glucuronate isomerase (EC 5.3.1.12). Genes: uxaC (FGM00_18155, A0A5B7SYR5)
  aldehydo-D-galacturonate = keto-D-tagaturonate [RHEA:27702]
  D-glucuronate = D-fructuronate [RHEA:13049]

Pathway: pentose and glucuronate interconversion (carbohydrate metabolism) in Aggregatimonas sangjinii.
